# Amino sugar and nucleotide sugar metabolism - Mytilus californianus (California mussel)
KEGG pathway mcaf00520
Organism: Mytilus californianus (California mussel) (Eukaryotes > Animals > other Protostomes > Mollusks)
Derived from the reference map by orthology, which does not show that the pathway is active here.
Class: Metabolism > Glycan biosynthesis and metabolism

UDP-GlcNAc biosynthesis, eukaryotes, Fru-6P => UDP-GlcNAc (module M00892, complete in this genome)
1) D-Fructose 6-phosphate => D-Glucosamine 6-phosphate. L-Glutamine + D-Fructose 6-phosphate <=> L-Glutamate + D-Glucosamine 6-phosphate (R00768, EC 2.6.1.16). Catalysed by glutamine---fructose-6-phosphate transaminase (isomerizing): 127709348.
2) D-Glucosamine 6-phosphate => N-Acetyl-D-glucosamine 6-phosphate. Acetyl-CoA + D-Glucosamine 6-phosphate <=> CoA + N-Acetyl-D-glucosamine 6-phosphate (R02058, EC 2.3.1.4). Catalysed by glucosamine-phosphate N-acetyltransferase: 127739324.
3) N-Acetyl-D-glucosamine 6-phosphate <=> N-Acetyl-alpha-D-glucosamine 1-phosphate (R08193, EC 5.4.2.3). Catalysed by phosphoacetylglucosamine mutase: 127733248.
4) N-Acetyl-alpha-D-glucosamine 1-phosphate => UDP-N-acetyl-alpha-D-glucosamine. UTP + N-Acetyl-alpha-D-glucosamine 1-phosphate <=> Diphosphate + UDP-N-acetyl-alpha-D-glucosamine (R00416, EC 2.7.7.23). Catalysed by UDP-N-acetylglucosamine/UDP-N-acetylgalactosamine diphosphorylase: 127705401.

UDP-Glc biosynthesis, Glc => UDP-Glc (module M00549, complete in this genome)
1) alpha-D-Glucose => alpha-D-Glucose 6-phosphate. ATP + alpha-D-Glucose <=> ADP + alpha-D-Glucose 6-phosphate (R01786, EC 2.7.1.1). Catalysed by hexokinase: 127725676, 127735482, 127735484.
2) alpha-D-Glucose 6-phosphate <=> D-Glucose 1-phosphate. D-Glucose 1-phosphate <=> alpha-D-Glucose 6-phosphate (R00959, EC 5.4.2.2). Catalysed by phosphoglucomutase: 127737604; phosphoglucomutase / phosphopentomutase: 127736673.
3) D-Glucose 1-phosphate <=> UDP-glucose. UTP + D-Glucose 1-phosphate <=> Diphosphate + UDP-glucose (R00289, EC 2.7.7.9). Catalysed by UTP--glucose-1-phosphate uridylyltransferase: 127698661.

GDP-Man biosynthesis, Man => GDP-Man (module M01015, complete in this genome)
1) D-Mannose => D-Mannose 6-phosphate. ATP + D-Mannose <=> ADP + D-Mannose 6-phosphate (R01326, EC 2.7.1.1). Catalysed by hexokinase: 127725676, 127735482, 127735484.
2) D-Mannose 6-phosphate <=> D-Mannose 1-phosphate (R01818, EC 5.4.2.8). Catalysed by phosphomannomutase: 127708058.
3) D-Mannose 1-phosphate <=> GDP-mannose. GTP + D-Mannose 1-phosphate <=> Diphosphate + GDP-mannose (R00885, EC 2.7.7.13). Catalysed by mannose-1-phosphate guanylyltransferase: 127701305, 127717495.

UDP-Gal biosynthesis, Gal => UDP-Gal (module M00554, complete in this genome)
1) alpha-D-Galactose => alpha-D-Galactose 1-phosphate. ATP + alpha-D-Galactose <=> ADP + alpha-D-Galactose 1-phosphate (R01092, EC 2.7.1.6). Catalysed by galactokinase: 127707725, 127707731.
2) alpha-D-Galactose 1-phosphate <=> UDP-alpha-D-galactose. UDP-glucose + alpha-D-Galactose 1-phosphate <=> D-Glucose 1-phosphate + UDP-alpha-D-galactose (R00955, EC 2.7.7.12). Catalysed by UDPglucose--hexose-1-phosphate uridylyltransferase: 127734874.

UDP-GlcA/GalA biosynthesis, UDP-Glc => UDP-GlcA => UDP-GalA (module M00999, complete in this genome)
1) UDP-glucose => UDP-glucuronate. UDP-glucose + H2O + 2 NAD+ <=> UDP-glucuronate + 2 NADH + 2 H+ (R00286, EC 1.1.1.22). Catalysed by UDPglucose 6-dehydrogenase: 127716409.
2) UDP-glucuronate <=> UDP-D-galacturonate (R01385, EC 5.1.3.6). Catalysed by UDP-glucuronate 4-epimerase: 127712522, 127730070.

GDP-L-Fuc biosynthesis, L-Fuc => GDP-L-Fuc (module M01001, complete in this genome)
1) L-Fucose => L-Fucose 1-phosphate. ATP + L-Fucose <=> ADP + L-Fucose 1-phosphate (R03161, EC 2.7.1.52). Catalysed by fucokinase: 127701270.
2) L-Fucose 1-phosphate <=> GDP-L-fucose. GTP + L-Fucose 1-phosphate <=> Diphosphate + GDP-L-fucose (R01951, EC 2.7.7.30). Catalysed by fucose-1-phosphate guanylyltransferase: 127714815.

Further reactions
- N-Acetyl-alpha-D-galactosamine 1-phosphate <=> UDP-N-acetyl-D-galactosamine. UTP + N-Acetyl-alpha-D-galactosamine 1-phosphate <=> Diphosphate + UDP-N-acetyl-D-galactosamine (R10183, EC 2.7.7.83). Catalysed by UDP-N-acetylglucosamine/UDP-N-acetylgalactosamine diphosphorylase: 127705401.
- UDP-glucuronate => UDP-D-xylose. UDP-glucuronate <=> UDP-D-xylose + CO2 (R01384, EC 4.1.1.35). Catalysed by UDP-glucuronate decarboxylase: 127737747.
- N-Acetyl-D-glucosamine => N-Acetyl-D-glucosamine 6-phosphate. ATP + N-Acetyl-D-glucosamine <=> ADP + N-Acetyl-D-glucosamine 6-phosphate (R01201, EC 2.7.1.59). Catalysed by N-acetylglucosamine kinase: 127735691.
- D-Fructose 6-phosphate <=> D-Mannose 6-phosphate. D-Mannose 6-phosphate <=> D-Fructose 6-phosphate (R00772, EC 5.3.1.8). Catalysed by mannose-6-phosphate isomerase: 127698278.
- UDP-glucose <=> UDP-alpha-D-galactose (R00291, EC 5.1.3.2). Catalysed by UDP-glucose 4-epimerase: 127712433, 127712591.
- D-Glucosamine 6-phosphate => D-Fructose 6-phosphate. D-Glucosamine 6-phosphate + H2O <=> D-Fructose 6-phosphate + Ammonia (R00765, EC 3.5.99.6). Catalysed by glucosamine-6-phosphate deaminase: 127716195, 127716196.
- UDP-N-acetyl-alpha-D-glucosamine => Chitin. UDP-N-acetyl-alpha-D-glucosamine + Chitin <=> UDP + Chitin (R02335, EC 2.4.1.16). Catalysed by chitin synthase: 127719175, 127733543.
- Chitin => N-Acetyl-D-glucosamine. Chitin + H2O <=> N-Acetyl-D-glucosamine + Chitin (R01206, EC 3.2.1.14). Catalysed by chitinase: 127707436, 127707541, 127707543, 127707549, 127707550, 127709647, 127709648, 127727665.
- N-Acetyl-D-glucosamine <=> N-Acetyl-D-mannosamine (R01207, EC 5.1.3.8). Catalysed by N-acylglucosamine 2-epimerase: 127710573.
- N-Acetyl-D-glucosamine 6-phosphate => D-Glucosamine 6-phosphate. N-Acetyl-D-glucosamine 6-phosphate + H2O <=> D-Glucosamine 6-phosphate + Acetate (R02059, EC 3.5.1.25). Catalysed by N-acetylglucosamine-6-phosphate deacetylase: 127715479.
- D-Glucosamine => D-Glucosamine 6-phosphate. ATP + D-Glucosamine <=> ADP + D-Glucosamine 6-phosphate (R01961, EC 2.7.1.1). Catalysed by hexokinase: 127725676, 127735482, 127735484.
- Chitin => Chitobiose. Chitin + H2O <=> Chitobiose + Chitin (R02334, EC 3.2.1.14). Catalysed by chitinase: 127707436, 127707541, 127707543, 127707549, 127707550, 127709647, 127709648, 127727665.
- Chitobiose => N-Acetyl-D-glucosamine. Chitobiose + H2O <=> 2 N-Acetyl-D-glucosamine (R00022, EC 3.2.1.52). Catalysed by hexosaminidase: 127728907, 127734468, 127734820.
- alpha-D-Glucose 6-phosphate <=> beta-D-Fructose 6-phosphate (R02740, EC 5.3.1.9). Catalysed by glucose-6-phosphate isomerase: 127701834.
- alpha-D-Glucose 6-phosphate <=> D-Fructose 6-phosphate (R13199, EC 5.3.1.9). Catalysed by glucose-6-phosphate isomerase: 127701834.
- D-Fructose => D-Fructose 6-phosphate. ATP + D-Fructose <=> ADP + D-Fructose 6-phosphate (R00760, EC 2.7.1.1). Catalysed by hexokinase: 127725676, 127735482, 127735484.
- N-Acetyl-D-galactosamine => N-Acetyl-alpha-D-galactosamine 1-phosphate. N-Acetyl-D-galactosamine + ATP <=> N-Acetyl-alpha-D-galactosamine 1-phosphate + ADP (R08967, EC 2.7.1.157). Catalysed by N-acetylgalactosamine kinase: 127734136.

Modules complete in this genome
- UDP-Glc biosynthesis, Glc => UDP-Glc (M00549)
- UDP-Gal biosynthesis, Gal => UDP-Gal (M00554)
- UDP-GlcNAc biosynthesis, eukaryotes, Fru-6P => UDP-GlcNAc (M00892)
- UDP-GlcA/GalA biosynthesis, UDP-Glc => UDP-GlcA => UDP-GalA (M00999)
- UDP-GlcNAc biosynthesis, GlcNAc => UDP-GlcNAc (M01003)
- GDP-Man biosynthesis, Man => GDP-Man (M01015)
- GDP-L-Fuc biosynthesis, L-Fuc => GDP-L-Fuc (M01001)
- GDP-Man biosynthesis, Fru-6P => GDP-Man (M01000)
